# Redox homeostasis > ascorbate-based redox regulation > ascorbate peroxidase (APX)

Organism: Lupinus albus
Source: MapMan bin assignment (PLAZA 5.0)

Genes assigned to this bin (10):
Lalb_Chr23g0271061 Lalb_Chr05g0212291 Lalb_Chr23g0268511 Lalb_Chr08g0241361 Lalb_Chr03g0025131 Lalb_Chr03g0027041 Lalb_Chr19g0137521 Lalb_Chr19g0139161 Lalb_Chr17g0344281 Lalb_Chr01g0004071

Identifier: 10.5.1
Parent bin: Redox homeostasis > ascorbate-based redox regulation
